Organism: Medicago truncatula

Inferred computationally, by protein orthology, from the curated rice pathway; names of forms and residue numbers follow that pathway's proteins.

Steps (the source gives no order):

Step 1: dihydrokaempferol + NADPH + H+ + O2 -> dihydroquercetin + NADP+ + H2O
dihydrokaempferol + NADPH + H+ + O2 → dihydroquercetin + NADP+ + H2O
Location: cytosol
Enzyme or catalyst: Homologues of flavonoid-3-hydroxylase (LOC_OS10G16974.1), flavonoid 3'-monooxygenase activity (EC 1.14.14.82)
Where:
  dihydroquercetin = (+)-taxifolin
  Homologues of flavonoid-3-hydroxylase (LOC_OS10G16974.1) = any of LOC25493879, LOC11425400, LOC11443726, LOC25488708

Step 2: eriodictyol+O2+alpha-ketoglutarate->dihydroquercetin+CO2+succinate
eriodictyol + O2 + 2OG → dihydroquercetin + CO2 + SUCCA
Location: cytosol
Enzyme or catalyst: Homologues of Flavanone-3-hydroxylase, putative (LOC_Os04g56700.1), flavanone 3-dioxygenase activity (EC 1.14.11.9)
Where:
  2OG = 2-oxoglutarate(2-)
  SUCCA = succinate(2-)
  Homologues of Flavanone-3-hydroxylase, putative (LOC_Os04g56700.1) = any of LOC25489119, LOC11408162, LOC11443565, LOC11421094

Genes (8): LOC11408162, LOC11421094, LOC11425400, LOC11443565, LOC11443726, LOC25488708, LOC25489119, LOC25493879

These steps make up the pathway: Leucopelargonidin and leucocyanidin biosynthesis
Plant Reactome R-MTR-1119415

Part of: Secondary metabolism